Lipid IV(A) biosynthesis in Desulfobaculum bizertense DSM 18034

Class: Glycolipid biosynthesis. Proteins placed by automatic annotation (unreviewed entries).

Sub-pathway: lipid IV(A) from (3R)-3-hydroxytetradecanoyl-[acyl-carrier-protein] and UDP-N-acetyl-alpha-D-glucosamine
Step 1 of 6: acyl-[acyl-carrier-protein]--UDP-N-acetylglucosamine O-acyltransferase (EC 2.3.1.129). Genes: lpxA (SAMN02745702_02119, A0A1T4WEY0)
  a (3R)-hydroxyacyl-[ACP] + UDP-N-acetyl-alpha-D-glucosamine = a UDP-3-O-[(3R)-3-hydroxyacyl]-N-acetyl-alpha-D-glucosamine + holo-[ACP] [RHEA:67812]
Step 2 of 6: UDP-3-O-acyl-N-acetylglucosamine deacetylase (EC 3.5.1.108). Genes: lpxC (SAMN02745702_02142, A0A1T4WGA9)
  a UDP-3-O-[(3R)-3-hydroxyacyl]-N-acetyl-alpha-D-glucosamine + H2O = a UDP-3-O-[(3R)-3-hydroxyacyl]-alpha-D-glucosamine + acetate [RHEA:67816]
Step 6 of 6: tetraacyldisaccharide 4'-kinase (EC 2.7.1.130). Genes: lpxK (SAMN02745702_00018, A0A1T4VDX4)
  a lipid A disaccharide + ATP = a lipid IVA + ADP + H(+) [RHEA:67840]
